Organism: Lotus japonicus
Source: MapMan bin assignment (PLAZA 5.0)

Genes assigned to this bin (1):
- Lj4g0009110

MapMan bin: Phytohormone action > brassinosteroid > conjugation and degradation > brassinosteroid hydroxylase (CYP72B)
Identifier: 11.3.3.2
Parent bin: Phytohormone action > brassinosteroid > conjugation and degradation
